L-isoleucine biosynthesis in Metarhizium album ARSEF 1941

Class: Amino-acid biosynthesis. Proteins placed by automatic annotation (unreviewed entries).

Sub-pathway: 2-oxobutanoate from L-threonine
Step 1 of 1: threonine ammonia-lyase (EC 4.3.1.19). Genes: MAM_08171 (A0A0B2WLT5)
  L-threonine = 2-oxobutanoate + NH4(+) [RHEA:22108]

Sub-pathway: L-isoleucine from 2-oxobutanoate
Step 1 of 4: acetolactate synthase (EC 2.2.1.6). Genes: MAM_05671 (A0A0B2WSC2)
  2 pyruvate + H(+) = (2S)-2-acetolactate + CO2 [RHEA:25249]
Step 2 of 4: ketol-acid reductoisomerase (NADP(+)) (EC 1.1.1.86); ketol-acid reductoisomerase [NAD(P)(+)] (EC 1.1.1.383). Genes: MAM_05622 (A0A0B2WST5)
  (2R)-2,3-dihydroxy-3-methylbutanoate + NADP(+) = (2S)-2-acetolactate + NADPH + H(+) [RHEA:22068]
  (2R,3R)-2,3-dihydroxy-3-methylpentanoate + NADP(+) = (S)-2-ethyl-2-hydroxy-3-oxobutanoate + NADPH + H(+) [RHEA:13493]
Step 3 of 4: dihydroxy-acid dehydratase (EC 4.2.1.9). Genes: MAM_04853 (A0A0B2WMK2)
  (2R)-2,3-dihydroxy-3-methylbutanoate = 3-methyl-2-oxobutanoate + H2O [RHEA:24809]
  (2R,3R)-2,3-dihydroxy-3-methylpentanoate = (S)-3-methyl-2-oxopentanoate + H2O [RHEA:27694]
Step 3 of 4: dihydroxy-acid dehydratase (EC 4.2.1.9). Genes: MAM_00227 (A0A0B2X7H1)
  (2R,3R)-2,3-dihydroxy-3-methylpentanoate = (S)-3-methyl-2-oxopentanoate + H2O [RHEA:27694]
  (2R)-2,3-dihydroxy-3-methylbutanoate = 3-methyl-2-oxobutanoate + H2O [RHEA:24809]

Not placed at a step:
Other members. Genes: MAM_01015 (A0A0B2X6J3)
